Organism: Halorubrum halodurans. Proteins placed by automatic annotation (unreviewed entries).

Sub-pathway: (S)-dihydroorotate from bicarbonate
Step 1 of 3: carbamoyl-phosphate synthase (glutamine-hydrolyzing) (EC 6.3.5.5); glutaminase (EC 3.5.1.2). Genes: carA (DJ70_06810, A0A256IKM2)
  hydrogencarbonate + L-glutamine + 2 ATP + H2O = carbamoyl phosphate + L-glutamate + 2 ADP + phosphate + 2 H(+) [RHEA:18633]
  L-glutamine + H2O = L-glutamate + NH4(+) [RHEA:15889]
Step 1 of 3: carbamoyl-phosphate synthase (glutamine-hydrolyzing) (EC 6.3.5.5); carbamoyl-phosphate synthase (ammonia) (EC 6.3.4.16). Genes: carB (DJ70_10160, A0A256IIB5)
  hydrogencarbonate + L-glutamine + 2 ATP + H2O = carbamoyl phosphate + L-glutamate + 2 ADP + phosphate + 2 H(+) [RHEA:18633]
  hydrogencarbonate + NH4(+) + 2 ATP = carbamoyl phosphate + 2 ADP + phosphate + 2 H(+) [RHEA:18029]
Step 2 of 3: aspartate carbamoyltransferase (EC 2.1.3.2). Genes: pyrB (DJ70_04520, A0A256IP80)
  carbamoyl phosphate + L-aspartate = N-carbamoyl-L-aspartate + phosphate + H(+) [RHEA:20013]
Step 3 of 3: dihydroorotase (EC 3.5.2.3). Genes: pyrC (DJ70_10640, A0A256IHC6)
  (S)-dihydroorotate + H2O = N-carbamoyl-L-aspartate + H(+) [RHEA:24296]

Sub-pathway: orotate from (S)-dihydroorotate (quinone route)
Step 1 of 1: dihydroorotate dehydrogenase (quinone) (EC 1.3.5.2). Genes: pyrD (DJ70_03720, A0A256INZ5)
  (S)-dihydroorotate + a quinone = orotate + a quinol [RHEA:30187]

Sub-pathway: UMP from orotate
Step 2 of 2: orotidine-5'-phosphate decarboxylase (EC 4.1.1.23). Genes: pyrF (DJ70_10155, A0A256IHP1)
  orotidine 5'-phosphate + H(+) = UMP + CO2 [RHEA:11596]

Pathway: UMP biosynthesis via de novo pathway (pyrimidine metabolism) in Halorubrum halodurans.
